Pathway: Glycerophospholipid metabolism - Pseudarthrobacter defluvii
KEGG pathway pdel00564
Organism: Pseudarthrobacter defluvii (Prokaryotes > Bacteria > Actinomycetota > Pseudarthrobacter)
Genes are placed on KEGG's reference pathway by orthology. The organism may not use every step.
Only part of this genome's gene assignments is listed here.
Class: Metabolism > Lipid metabolism

Reactions
  Phosphatidate => CDP-diacylglycerol. CTP + Phosphatidate <=> Diphosphate + CDP-diacylglycerol (R01799, EC 2.7.7.41). Catalysed by phosphatidate cytidylyltransferase: JCQ34_06610.
  Phosphatidylcholine => Choline phosphate + 1,2-Diacyl-sn-glycerol. Phosphatidylcholine + H2O <=> 1,2-Diacyl-sn-glycerol + Choline phosphate (R01312, EC 3.1.4.3). Catalysed by phospholipase C: JCQ34_04755, JCQ34_08605, JCQ34_14525.
  sn-Glycero-3-phosphocholine => sn-Glycerol 3-phosphate + Choline. sn-Glycero-3-phosphocholine + H2O <=> Choline + sn-Glycerol 3-phosphate (R01030, EC 3.1.4.46). Catalysed by glycerophosphoryl diester phosphodiesterase: JCQ34_00705, JCQ34_01900, JCQ34_04775.
  sn-Glycerol 3-phosphate <=> Glycerone phosphate. sn-Glycerol 3-phosphate + NAD+ <=> Glycerone phosphate + NADH + H+ (R00842, EC 1.1.1.94). Catalysed by glycerol-3-phosphate dehydrogenase (NAD(P)+): JCQ34_11335.
  1-Acyl-sn-glycerol 3-phosphate => Phosphatidate. Phosphatidate + CoA <=> 1-Acyl-sn-glycerol 3-phosphate + Acyl-CoA (R02241, EC 2.3.1.51). Catalysed by 1-acyl-sn-glycerol-3-phosphate acyltransferase: JCQ34_07405, JCQ34_07490, JCQ34_09100, JCQ34_11340.
  sn-Glycerol 3-phosphate <=> Glycerone phosphate. sn-Glycerol 3-phosphate + NADP+ <=> Glycerone phosphate + NADPH + H+ (R00844, EC 1.1.1.94). Catalysed by glycerol-3-phosphate dehydrogenase (NAD(P)+): JCQ34_11335.
  sn-Glycerol 3-phosphate <=> Glycerone phosphate. sn-Glycerol 3-phosphate + FAD <=> Glycerone phosphate + FADH2 (R00848, EC 1.1.5.3). Catalysed by glycerol-3-phosphate dehydrogenase: JCQ34_09955, JCQ34_13050.
  Phosphatidylethanolamine => Ethanolamine phosphate + 1,2-Diacyl-sn-glycerol. Phosphatidylethanolamine + H2O <=> 1,2-Diacyl-sn-glycerol + Ethanolamine phosphate (R02052, EC 3.1.4.3). Catalysed by phospholipase C: JCQ34_04755, JCQ34_08605, JCQ34_14525.
  sn-Glycero-3-phosphoethanolamine => Ethanolamine + sn-Glycerol 3-phosphate. sn-Glycero-3-phosphoethanolamine + H2O <=> Ethanolamine + sn-Glycerol 3-phosphate (R01470, EC 3.1.4.46). Catalysed by glycerophosphoryl diester phosphodiesterase: JCQ34_00705, JCQ34_01900, JCQ34_04775.
  CDP-diacylglycerol => Phosphatidylglycerophosphate. CDP-diacylglycerol + sn-Glycerol 3-phosphate <=> CMP + Phosphatidylglycerophosphate (R01801, EC 2.7.8.5). Catalysed by CDP-diacylglycerol---glycerol-3-phosphate 3-phosphatidyltransferase: pgsA (JCQ34_07015).
  Phosphatidylglycerol => 1,2-Diacyl-sn-glycerol + 1,2-Diacyl-sn-glycerol. Phosphatidylglycerol + H2O <=> 1,2-Diacyl-sn-glycerol + sn-Glycerol 3-phosphate (R02027, EC 3.1.4.3). Catalysed by phospholipase C: JCQ34_04755, JCQ34_08605, JCQ34_14525.
  CDP-diacylglycerol + Phosphatidylglycerol => Cardiolipin. Phosphatidylglycerol + CDP-diacylglycerol <=> Cardiolipin + CMP (R02030, EC 2.7.8.41). Catalysed by cardiolipin synthase (CMP-forming): JCQ34_06560.
  Phosphatidylglycerol => Cardiolipin. 2 Phosphatidylglycerol <=> Cardiolipin + Glycerol (R07390, EC 2.7.8.-). Catalysed by cardiolipin synthase A/B: cls (JCQ34_17790).
